Organism: Mus musculus
Source: Rat Genome Database disease ontology annotations
Evidence codes: ISO sequence orthology

Genes annotated directly (1):
- C4b (complement C4B): ISO from OMIM; ISO from ClinVar PMID:25741868

Disease: complement component 4B deficiency
A complement deficiency that is characterized by recurrent bacterial infections, caused by C4B deficiency.
Identifier: DOID:0060298
Synonyms: C4BD; C4B DEFICIENCY
Parent terms: is a complement deficiency
